Pathway: Folate biosynthesis - Malassezia globosa
KEGG pathway mgl00790
Organism: Malassezia globosa (Eukaryotes > Fungi > Basidiomycetes > Malasseziomycetes)
Derived from the reference map by orthology, which does not show that the pathway is active here.
Class: Metabolism > Metabolism of cofactors and vitamins

[Tetrahydrofolate biosynthesis, GTP => THF (module M00126, partly present)]
Step 1: GTP => Formamidopyrimidine nucleoside triphosphate. GTP + H2O <=> Formamidopyrimidine nucleoside triphosphate (R00428, EC 3.5.4.16). Catalysed by GTP cyclohydrolase IA: MGL_1201.
Step 2: Formamidopyrimidine nucleoside triphosphate => 2,5-Diaminopyrimidine nucleoside triphosphate. Formamidopyrimidine nucleoside triphosphate + H2O <=> 2,5-Diaminopyrimidine nucleoside triphosphate + Formate (R05046, EC 3.5.4.16). Catalysed by GTP cyclohydrolase IA: MGL_1201.
Step 3: 2,5-Diaminopyrimidine nucleoside triphosphate <=> 2,5-Diamino-6-(5'-triphosphoryl-3',4'-trihydroxy-2'-oxopentyl)-amino-4-oxopyrimidine (R05048, EC 3.5.4.16). Catalysed by GTP cyclohydrolase IA: MGL_1201.
Step 4: 2,5-Diamino-6-(5'-triphosphoryl-3',4'-trihydroxy-2'-oxopentyl)-amino-4-oxopyrimidine => 7,8-Dihydroneopterin 3'-triphosphate. 7,8-Dihydroneopterin 3'-triphosphate + H2O <=> 2,5-Diamino-6-(5'-triphosphoryl-3',4'-trihydroxy-2'-oxopentyl)-amino-4-oxopyrimidine (R04639, EC 3.5.4.16). Catalysed by GTP cyclohydrolase IA: MGL_1201.
Step 5: 7,8-Dihydroneopterin 3'-triphosphate => Dihydroneopterin phosphate. Reaction R04638. No gene is listed for this step.
Step 6: Dihydroneopterin phosphate => 7,8-Dihydroneopterin. Reaction R04621. No gene is listed for this step.
Alternative to steps 5-6: 7,8-Dihydroneopterin 3'-triphosphate => 7,8-Dihydroneopterin. 7,8-Dihydroneopterin 3'-triphosphate + 3 H2O <=> 7,8-Dihydroneopterin + 3 Orthophosphate (R04620, EC 3.1.3.1). Catalysed by alkaline phosphatase D: MGL_0141.
Step 7: 7,8-Dihydroneopterin => 6-(Hydroxymethyl)-7,8-dihydropterin. Reaction R03504. No gene is listed for this step.
Step 8: 6-(Hydroxymethyl)-7,8-dihydropterin => 6-Hydroxymethyl-7,8-dihydropterin diphosphate. ATP + 6-(Hydroxymethyl)-7,8-dihydropterin <=> AMP + 6-Hydroxymethyl-7,8-dihydropterin diphosphate (R03503, EC 2.7.6.3). Catalysed by 2-amino-4-hydroxy-6-hydroxymethyldihydropteridine diphosphokinase / dihydropteroate synthase: MGL_1723.
Step 9: From the product of step 7: 6-(Hydroxymethyl)-7,8-dihydropterin => Dihydropteroate. 6-(Hydroxymethyl)-7,8-dihydropterin + 4-Aminobenzoate <=> Dihydropteroate + H2O (R03066, EC 2.5.1.15). Catalysed by 2-amino-4-hydroxy-6-hydroxymethyldihydropteridine diphosphokinase / dihydropteroate synthase: MGL_1723.
Step 10: From the product of step 8: 6-Hydroxymethyl-7,8-dihydropterin diphosphate => Dihydropteroate. 6-Hydroxymethyl-7,8-dihydropterin diphosphate + 4-Aminobenzoate <=> Diphosphate + Dihydropteroate (R03067, EC 2.5.1.15). Catalysed by 2-amino-4-hydroxy-6-hydroxymethyldihydropteridine diphosphokinase / dihydropteroate synthase: MGL_1723.
Step 11: Dihydropteroate => Dihydrofolate. ATP + Dihydropteroate + L-Glutamate <=> ADP + Orthophosphate + Dihydrofolate (R02237, EC 6.3.2.12, 6.3.2.17). Catalysed by folylpolyglutamate synthase: MGL_2690; dihydrofolate synthase: MGL_2156.
Step 12: Dihydrofolate <=> Tetrahydrofolate. Tetrahydrofolate + NAD+ <=> Dihydrofolate + NADH + H+ (R00936, EC 1.5.1.3). Catalysed by dihydrofolate reductase: MGL_3313. Alternatively: Tetrahydrofolate + NADP+ <=> Dihydrofolate + NADPH + H+ (R00939, EC 1.5.1.3). Catalysed by dihydrofolate reductase: MGL_3313.

[Further reactions]
GTP => 2,5-Diamino-6-(5-phospho-D-ribosylamino)pyrimidin-4(3H)-one. GTP + 4 H2O <=> Formate + 2,5-Diamino-6-(5-phospho-D-ribosylamino)pyrimidin-4(3H)-one + 2 Orthophosphate (R00425, EC 3.5.4.25). Catalysed by GTP cyclohydrolase II: MGL_1904.
Dihydrofolate <=> Folate. Dihydrofolate + NAD+ <=> Folate + NADH + H+ (R02235, EC 1.5.1.3). Catalysed by dihydrofolate reductase: MGL_3313.
Folate => Tetrahydrofolate. Tetrahydrofolate + 2 NAD+ <=> Folate + 2 NADH + 2 H+ (R00937, EC 1.5.1.3). Catalysed by dihydrofolate reductase: MGL_3313.
Tetrahydrofolate <=> THF-L-glutamate. ATP + Tetrahydrofolate + L-Glutamate <=> ADP + Orthophosphate + THF-L-glutamate (R00942, EC 6.3.2.17). Catalysed by folylpolyglutamate synthase: MGL_2690.
Folate => Tetrahydrofolate. Tetrahydrofolate + 2 NADP+ <=> Folate + 2 NADPH + 2 H+ (R00940, EC 1.5.1.3). Catalysed by dihydrofolate reductase: MGL_3313.
Dihydrofolate <=> Folate. Dihydrofolate + NADP+ <=> Folate + NADPH + H+ (R02236, EC 1.5.1.3). Catalysed by dihydrofolate reductase: MGL_3313.
7,8-Dihydrobiopterin => Tetrahydrobiopterin. Tetrahydrobiopterin + NADP+ <=> 7,8-Dihydrobiopterin + NADPH + H+ (R11765, EC 1.5.1.3). Catalysed by dihydrofolate reductase: MGL_3313.
Chorismate => 4-Amino-4-deoxychorismate. Chorismate + L-Glutamine <=> 4-Amino-4-deoxychorismate + L-Glutamate (R01716, EC 2.6.1.85). Catalysed by para-aminobenzoate synthetase: MGL_0916.
THF-polyglutamate <=> THF-polyglutamate. ATP + THF-polyglutamate(n) + L-Glutamate <=> ADP + Orthophosphate + THF-polyglutamate(n+1) (R04241, EC 6.3.2.17). Catalysed by folylpolyglutamate synthase: MGL_2690.

[Other genes on the map]
[EC:3.1.3.1]

[Compounds on the reference map, across all species]
GTP; Tetrahydrofolate; 5-Phospho-alpha-D-ribose 1-diphosphate; 4-Hydroxybenzoate; Chorismate; Glycolaldehyde; Dihydrobiopterin; Tetrahydrobiopterin; Dihydrofolate; Folate; 4-Aminobenzoate; Sepiapterin; Dihydropteroate; 5,6,7,8-Tetrahydromethanopterin; 6-(Hydroxymethyl)-7,8-dihydropterin; 2,5-Diamino-6-(5-phospho-D-ribosylamino)pyrimidin-4(3H)-one; Pyrimidodiazepine; 7,8-Dihydrobiopterin; THF-polyglutamate; 6-Pyruvoyltetrahydropterin; 6-Lactoyl-5,6,7,8-tetrahydropterin; 6-Hydroxymethyl-7,8-dihydropterin diphosphate; 7,8-Dihydroneopterin; 7,8-Dihydroneopterin 3'-triphosphate; Formamidopyrimidine nucleoside triphosphate; 2,5-Diaminopyrimidine nucleoside triphosphate; Molybdopterin; Dihydroneopterin phosphate; Neopterin; 7,8-Dihydromethanopterin; 2,5-Diamino-6-(5'-triphosphoryl-3',4'-trihydroxy-2'-oxopentyl)-amino-4-oxopyrimidine; Biopterin; THF-L-glutamate; 4-Amino-4-deoxychorismate; 4a-Hydroxytetrahydrobiopterin; 7-Cyano-7-carbaguanine; 7-Aminomethyl-7-carbaguanine; Molybdoenzyme molybdenum cofactor; Precursor Z; Tetrahydrosarcinapterin; Adenylated molybdopterin; Guanylyl molybdenum cofactor; 6-Carboxy-5,6,7,8-tetrahydropterin; 7-Carboxy-7-carbaguanine; L-threo-Tetrahydrobiopterin; 4-(beta-D-Ribofuranosyl)aniline 5'-phosphate; N-[(7,8-Dihydropterin-6-yl)methyl]-4-(beta-D-ribofuranosyl)aniline 5'-phosphate; 7,8-Dihydroneopterin 2'-phosphate; 7,8-Dihydroneopterin 2',3'-cyclic phosphate; 5,6,7,8-Tetrahydromonapterin; 7,8-Dihydromonapterin; 7,8-Dihydroxanthopterin; 7,8-Dihydromonapterin 3'-triphosphate; 4-(beta-D-Ribofuranosyl)phenol 5'-phosphate; (8S)-3',8-Cyclo-7,8-dihydroguanosine 5'-triphosphate; Cytidylyl molybdenum cofactor; Thio-molybdenum cofactor; 6-(1'-Hydroxy-2'-oxopropyl)-tetrahydropterin

[Related pathways]
Purine metabolism; Phenylalanine, tyrosine and tryptophan biosynthesis; One carbon pool by folate; Methane metabolism
